Chondromyces crocatus Cm c5

Carbohydrate-active enzymes of this genome, by CAZy family (locus or protein name [GenBank protein]).
Taxonomy ID: 52
Lineage: cellular organisms; Bacteria; Pseudomonadati; Myxococcota; Polyangia; Polyangiales; Polyangiaceae; Chondromyces
Glycoside Hydrolases (GH) in 64 proteins; GlycosylTransferases (GT) in 47 proteins; Polysaccharide Lyases (PL) in 4 proteins; Carbohydrate Esterases (CE) in 5 proteins; Carbohydrate-Binding Modules (CBM) in 33 proteins

GH1 (1): CMC5_041560 (BglX) [AKT40003.1]
GH3 (1): CMC5_052320 [AKT41073.1]
GH5 (5): CMC5_057090 [AKT41501.1]; CMC5_059560 [AKT41745.1]; CMC5_065880 [AKT42362.1]; CMC5_065890 (fragment) [AKT42363.1]; CMC5_079680 [AKT43733.1]
GH13 (10): CMC5_044370 [AKT40284.1]; CMC5_062270 (MalS) [AKT42005.1]; CMC5_049110 (MalS) [AKT40755.1]; CMC5_001550 (MalS) [AKT36043.1]; CMC5_004610 [AKT36348.1]; CMC5_062510 [AKT42029.1]; CMC5_013870 [AKT37256.1]; CMC5_044360 [AKT40283.1]; CMC5_013880 (MalS) [AKT37257.1]; CMC5_069620 [AKT42735.1]
GH15 (2): CMC5_018070 [AKT37665.1]; CMC5_082500 [AKT44012.1]
GH16+CBM61 (1): CMC5_063250 [AKT42101.1]
GH18 (1): CMC5_037850 [AKT39636.1]
GH19 (4): CMC5_025640 [AKT38418.1]; CMC5_037490 [AKT39600.1]; CMC5_004980 [AKT36385.1]; CMC5_025630 [AKT38417.1]
GH23 (4): CMC5_046050 (MltC) [AKT40450.1]; CMC5_025990 [AKT38452.1]; CMC5_039180 (MltC) [AKT39767.1]; CMC5_020220 [AKT37879.1]
GH23+CBM50 (1): CMC5_030440 [AKT38897.1]
GH23+CBM50+CBM50+CBM50 (1): CMC5_066270 (MltC) [AKT42401.1]
GH25 (1): CMC5_000890 [AKT35977.1]
GH31 (1): CMC5_058250 [AKT41618.1]
GH35 (1): CMC5_009250 [AKT36804.1]
GH57 (2): CMC5_040690 [AKT39918.1]; CMC5_065750 [AKT42349.1]
GH65 (1): CMC5_025440 [AKT38398.1]
GH77 (2): CMC5_064250 (MalQ) [AKT42202.1]; CMC5_013900 (MalQ) [AKT37259.1]
GH92 (1): CMC5_083620 [AKT44122.1]
GH113 (1): CMC5_072870 [AKT43060.1]
GH114 (1): CMC5_078400 [AKT43605.1]
GH128 (1): CMC5_005730 [AKT36458.1]
GH133 (2): CMC5_039550 (MalQ) [AKT39804.1]; CMC5_084030 (GlgX) [AKT44163.1]
GH171 (1): CMC5_002480 [AKT36135.1]
GHnc (2): CMC5_053020 [AKT41141.1]; CMC5_011940 [AKT37068.1]
GT1 (5): CMC5_040250 [AKT39874.1]; CMC5_048480 [AKT40692.1]; CMC5_010340 [AKT36913.1]; CMC5_061390 [AKT41917.1]; CMC5_067790 [AKT42552.1]
GT2 (15): CMC5_012620 [AKT37132.1]; CMC5_012530 [AKT37123.1]; CMC5_016420 [AKT37501.1]; CMC5_045830 [AKT40430.1]; CMC5_057610 [AKT41554.1]; CMC5_001220 (NfrB) [AKT36010.1]; CMC5_003470 (NfrB) [AKT36233.1]; CMC5_028980 (NfrB) [AKT38752.1]; CMC5_021400 (NfrB) [AKT37999.1]; CMC5_032500 [AKT39103.1]; CMC5_058850 [AKT41679.1]; CMC5_024530 [AKT38308.1]; CMC5_013620 [AKT37231.1]; CMC5_015920 [AKT37451.1]; CMC5_069660 (CapK) [AKT42739.1]
GT4 (12): CMC5_019280 [AKT37786.1]; CMC5_017280 [AKT37587.1]; CMC5_034560 [AKT39309.1]; CMC5_001330 [AKT36021.1]; CMC5_058880 [AKT41682.1]; CMC5_031410 [AKT38994.1]; CMC5_017230 [AKT37582.1]; CMC5_058890 [AKT41683.1]; CMC5_046260 [AKT40471.1]; CMC5_067760 [AKT42549.1]; CMC5_067770 [AKT42550.1]; CMC5_071960 [AKT42968.1]
GT4+GT4 (1): CMC5_075700 [AKT43338.1]
GT5 (2): CMC5_048220 (GlgA) [AKT40666.1]; CMC5_021680 (GlgA) [AKT38027.1]
GT20 (1): CMC5_063460 [AKT42123.1]
GT28 (1): CMC5_065370 (MurG) [AKT42314.1]
GT35 (1): CMC5_040190 (GlgP) [AKT39868.1]
GT51 (4): CMC5_039980 [AKT39847.1]; CMC5_013510 (PbP) [AKT37220.1]; CMC5_060700 (MtgA) [AKT41855.1]; CMC5_032630 [AKT39116.1]
GT89 (1): CMC5_055890 (fragment) [AKT41389.1]
GT117 (1): CMC5_030680 (fragment) [AKT38921.1]
GT119 (2): CMC5_038790 (MrdB) [AKT39730.1]; CMC5_065380 (FtsW) [AKT42315.1]
GTnc (1): CMC5_020690 [AKT37926.1]
PLnc (4): CMC5_014890 [AKT37354.1]; CMC5_051580 [AKT41001.1]; CMC5_017220 [AKT37581.1]; CMC5_051590 [AKT41002.1]
CE1 (1): CMC5_027390 [AKT38592.1]
CE2 (1): CMC5_055650 [AKT41365.1]
CE4 (3): CMC5_003710 [AKT36257.1]; CMC5_031360 [AKT38989.1]; CMC5_031300 [AKT38983.1]
CBM2 (1): CMC5_029080 [AKT38762.1]
CBM2+GH19 (1): CMC5_079670 [AKT43732.1]
CBM3+GHnc (1): CMC5_017040 [AKT37563.1]
CBM6+GH81 (1): CMC5_059990 [AKT41788.1]
CBM12 (1): CMC5_053000 [AKT41139.1]
CBM12+CBM12+GH19 (1): CMC5_022560 [AKT38114.1]
CBM12+GH18 (2): CMC5_022660 [AKT38124.1]; CMC5_067020 [AKT42476.1]
CBM13 (1): CMC5_044870 [AKT40334.1]
CBM13+GH16 (1): CMC5_062710 [AKT42048.1]
CBM14+CBM14 (1): CMC5_057670 [AKT41560.1]
CBM21 (1): CMC5_004620 [AKT36349.1]
CBM41+CBM41+CBM48+GH13 (1): CMC5_036440 [AKT39497.1]
CBM41+GH13 (1): CMC5_024420 [AKT38297.1]
CBM48+GH13 (7): CMC5_062520 (GlgX) [AKT42030.1]; CMC5_060500 [AKT41839.1]; CMC5_059280 (GlgB) [AKT41717.1]; CMC5_002040 (GlgX) [AKT36091.1]; CMC5_013890 (GlgB) [AKT37258.1]; CMC5_062500 [AKT42028.1]; CMC5_084040 [AKT44164.1]
CBM50 (4): CMC5_005000 [AKT36387.1]; CMC5_025250 [AKT38379.1]; CMC5_004070 [AKT36293.1]; CMC5_068510 [AKT42624.1]
CBM50+CBM50 (1): CMC5_026780 [AKT38531.1]
CBM63 (1): CMC5_068680 [AKT42641.1]
CBM92 (1): CMC5_072190 [AKT42991.1]
CBMnc (1): CMC5_003140 [AKT36200.1]